Organism: Mycobacterium conspicuum. Proteins placed by automatic annotation (unreviewed entries).

Member: mycobacterial beta-ketoacyl-[acyl carrier protein] synthase III (EC 2.3.1.301). Genes: fabH (MCNS_04200, A0A1X1SWN0)
  dodecanoyl-CoA + malonyl-[ACP] + H(+) = 3-oxotetradecanoyl-[ACP] + CO2 + CoA [RHEA:43640]
Other members. Genes: pks10 (MCNS_24150, A0A1X1T3I7), pks11_1 (MCNS_24190, A0A1X1T3R0), MCNS_29200 (A0A1X1TCB8), acpM (MCNS_32540, A0A1X1TPZ6), pks11_2 (MCNS_41350, A0A7I7YIY5)

Pathway: fatty acid biosynthesis (lipid metabolism) in Mycobacterium conspicuum.
